AGORA2 Staphylococcus simulans ACS 120 V Sch1: Nitrogen metabolism
Organism: Staphylococcus simulans ACS 120 V Sch1
3 reactions and 2 genes.

1. nitric oxide dioxygenase (NODOx), EC 1.14.12.17
   NADH + 2 Nitric oxide + 2 O2 -> H+ + NAD+ + 2 Nitrate  (cytosol)
   Genes: 883166.5.971_87.peg

2. nitric oxide dioxygenase (NODOy), EC 1.14.12.17
   NADPH + 2 Nitric oxide + 2 O2 -> H+ + NADP+ + 2 Nitrate  (cytosol)
   Genes: 883166.5.971_87.peg

3. Nitric oxide reductase (Menaquinol) (NOr1mq)
   Menaquinol 8 [cytosol] + 2 Nitric oxide [extracellular space] -> H2O [extracellular space] + Menaquinone 8 [cytosol] + Nitrous oxide [extracellular space]
   Genes: 883166.5.1967.peg

Genes: 883166.5.971_87.peg, 883166.5.1967.peg